Lpar3
Organism: Mus musculus (translated from human by orthology)
Identifier: Q9EQ31
Protein name: Lysophosphatidic acid receptor 3

Regulation collected from pathway and interaction resources:
1. Gnai2 (Guanine nucleotide-binding protein G(i) subunit alpha-2) acts on Lpar3 [CellTalkDB, Cellinker, Fantom5, HPRD, Ramilowski2015, connectomeDB2020, iTALK; PMID 10727522]
2. Signalling regulators without a cited paper, each acts on Lpar3: Adgre5 [CellPhoneDB]
3. Signalling regulators without a cited paper, each activates Lpar3: Arrb1, Grk4, Ppara, Prkacb, Prkar1a, Prkar1b, Prkar2a, Prkar2b, Prkca, Prkcb [Wang]
4. Foxp3 (Forkhead box protein P3) regulates transcription of Lpar3 [HTRIdb; PMID 20554955]
5. Binding partners, no direction known: Aga [Cui2007, Wang]; Apc [Cui2007, Wang]; Asah1 [Cui2007, Wang]; Cd74 [HuRI, IntAct; PMID 32296183]; Tgm2 [Cui2007, Wang]